Organism: Vibrio proteolyticus NBRC 13287. Proteins placed by automatic annotation (unreviewed entries).

Sub-pathway: acetoacetate and fumarate from L-phenylalanine
Step 1 of 6: phenylalanine 4-monooxygenase (EC 1.14.16.1). Genes: phhA (VPR01S_06_00660, U3BB77)
  (6R)-L-erythro-5,6,7,8-tetrahydrobiopterin + L-phenylalanine + O2 = (4aS,6R)-4a-hydroxy-L-erythro-5,6,7,8-tetrahydrobiopterin + L-tyrosine [RHEA:20273]

Pathway: L-phenylalanine degradation (amino-acid degradation) in Vibrio proteolyticus NBRC 13287.
